EMBL GEMs Poseidonocella pacifica DSM 29316: Pyrimidine catabolism
Organism: Poseidonocella pacifica DSM 29316
3 reactions and 2 genes.
The model file names no subsystems; reactions are grouped by the subsystem or pathway that their identifiers have in BiGG, VMH, KEGG or MetaCyc, so a group may be only a fragment of its pathway.

- 5,6-dihydrouracil + H2O → H+ + N-Carbamoyl-beta-alanine in the cytosol. Dihydropyrimidinase (5,6-dihydrouracil) (EC 3.5.2.2), no gene assigned.
- 2 H+ + H2O + N-Carbamoyl-beta-alanine → Beta-Alanine + CO2 + Ammonium in the cytosol. B-ureidopropionase (EC 3.5.1.6), encoded by WP_092062231.1.
- 5,6-dihydrouracil + Nicotinamide adenine dinucleotide phosphate ⇌ H+ + Nicotinamide adenine dinucleotide phosphate - reduced + Uracil in the cytosol. Dihydrouracil dehydrogenase (NADP) (EC 1.3.1.2), encoded by WP_092062240.1.